Organism: Irena cyanogastra. Proteins placed by automatic annotation (unreviewed entries).

Sub-pathway: L-asparagine from L-aspartate (L-Gln route)
Step 1 of 1: asparagine synthase (glutamine-hydrolyzing) (EC 6.3.5.4). Genes: Asns (IRECYA_R13115, A0A7K9QH52)
  L-aspartate + L-glutamine + ATP + H2O = L-asparagine + L-glutamate + AMP + diphosphate + H(+) [RHEA:12228]

Pathway: L-asparagine biosynthesis (amino-acid biosynthesis) in Irena cyanogastra.
